Asparagine biosynthesis in Anatilimnocola aggregata ETA A8

Genome GCF_007747655.1 (Planctomycetota); 1 of 2 orthologous groups present.

- AsnB, Asparagine synthetase B (glutamine-hydrolyzing) (COG0367; EC 6.3.5.4): ETAA8_RS09950 (WP_145087873.1, 655 aa)
Not found in this genome: AsnA (COG2502)
